Organism: Flammeovirga MY04, genome GCF_001682195.2 (Bacteroidota); 5 of 8 orthologous groups of one pathway present.

- PlsC, 1-acyl-sn-glycerol-3-phosphate acyltransferase (COG0204; EC 2.3.1.51): MY04_RS02960 (WP_066206089.1, 185 aa), MY04_RS09900 (WP_066209172.1, 197 aa), MY04_RS11330 (WP_066209765.1, 655 aa), MY04_RS17430 (WP_084005943.1, 250 aa), MY04_RS20305 (WP_084005994.1, 279 aa), MY04_RS22685 (WP_066214646.1, 250 aa)
  a 1-acyl-sn-glycero-3-phosphate + an acyl-CoA = a 1,2-diacyl-sn-glycero-3-phosphate + CoA
- CdsA, CDP-diglyceride synthetase (COG0575; EC 2.7.7.41): MY04_RS13560 (WP_066210355.1, 279 aa)
  a 1,2-diacyl-sn-glycero-3-phosphate + CTP + H(+) = a CDP-1,2-diacyl-sn-glycerol + diphosphate
- Cls, Phosphatidylserine/phosphatidylglycerophosphate/cardiolipin synthase (COG1502; EC 2.7.8.8): MY04_RS03290 (WP_084005750.1, 374 aa)
  a CDP-1,2-diacyl-sn-glycerol + L-serine = a 1,2-diacyl-sn-glycero-3-phospho-L-serine + CMP + H(+)
- Psd, Phosphatidylserine decarboxylase (COG0688; EC 4.1.1.65): MY04_RS00130 (WP_066204548.1, 218 aa)
  a 1,2-diacyl-sn-glycero-3-phospho-L-serine + H(+) = a 1,2-diacyl-sn-glycero-3-phosphoethanolamine + CO2
- PgpB, Membrane-associated phospholipid phosphatase (COG0671; EC 3.1.3.27): MY04_RS11400 (WP_084005851.1, 194 aa)
  a 1,2-diacyl-sn-glycero-3-phospho-(1'-sn-glycero-3'-phosphate) + H2O = a 1,2-diacyl-sn-glycero-3-phospho-(1'-sn-glycerol) + phosphate
Not found in this genome: PlsB (COG2937), PgsA (COG0558), PgpA (COG1267)

Pathway or system: Phospholipid biosynthesis.
